S-adenosyl-L-methionine biosynthesis in Microbulbifer aggregans

Class: Amino-acid biosynthesis. Proteins placed by automatic annotation (unreviewed entries).

Sub-pathway: S-adenosyl-L-methionine from L-methionine
Step 1 of 1: methionine adenosyltransferase (EC 2.5.1.6). Genes: metK_1 (AUP74_00604, A0A1C9W4L5), metK_2 (AUP74_02892, A0A1C9WAV3)
  L-methionine + ATP + H2O = S-adenosyl-L-methionine + phosphate + diphosphate [RHEA:21080]
